Pathway: Protein export - Candidatus Nitrohelix vancouverensis
KEGG pathway nva03060
Organism: Candidatus Nitrohelix vancouverensis (Prokaryotes > Bacteria > Nitrospinota > Nitrohelix)
Genes are placed on KEGG's reference pathway by orthology. The organism may not use every step.
Only part of this genome's gene assignments is listed here.
Class: Genetic Information Processing > Folding, sorting and degradation

Genes:
secA (G3M78_12470): preprotein translocase subunit SecA [K03070; EC 7.4.2.8]
secD (G3M78_13790): preprotein translocase subunit SecD [K03072]
secE (G3M78_02210): preprotein translocase subunit SecE [K03073]
secF (G3M78_13785): preprotein translocase subunit SecF [K03074]
secG (G3M78_12015): preprotein translocase subunit SecG [K03075]
secY (G3M78_02050): preprotein translocase subunit SecY [K03076]
lepB (G3M78_00945): signal peptidase I [K03100; EC 3.4.21.89]
lspA (G3M78_09590): signal peptidase II [K03101; EC 3.4.23.36]
ffh (G3M78_00135): signal recognition particle subunit SRP54 [K03106; EC 3.6.5.4]
ftsY (G3M78_14160): fused signal recognition particle receptor [K03110]
tatA (G3M78_09360): sec-independent protein translocase protein TatA [K03116]
tatA (G3M78_10005): sec-independent protein translocase protein TatA [K03116]
tatC (G3M78_11190): sec-independent protein translocase protein TatC [K03118]
yajC (G3M78_13795): preprotein translocase subunit YajC [K03210]
yidC (G3M78_02950): YidC/Oxa1 family membrane protein insertase [K03217]
